arsenate detoxification II (glutaredoxin)

Organism: Zea mays HP301
Source: MaizeGDB_E2P2_HP301 E2P2 pathway table (computationally predicted pathway/genome database)

Steps:
1. arsenate + glutathione + a reduced glutaredoxin + 2 H+ => arsenous acid + a [glutaredoxin]-glutathione disulfide + H2O (EC 1.20.4.1; RXN-982)
   enzyme: arsenate reductase (glutathione/glutaredoxin), encoded by Zm00027ab026130, Zm00027ab026140, Zm00027ab399020
2. ATP [in] + arsenite [in] + H2O [in] => ADP [in] + arsenite [out] + phosphate [in] + H+ [in] (EC 7.3.2.7; 3.6.3.16-RXN)
   no enzyme is linked to this step in the database

Genes (3): Zm00027ab026130, Zm00027ab026140, Zm00027ab399020

Identifier: PWY-4621
Pathway class: Arsenic Compound Detoxification
Evidence in the reference record: computational
